# Cell cycle organisation > DNA replication > elongation > DNA polymerase delta complex > component POLD4

Organism: Aegilops tauschii
Source: MapMan bin assignment (PLAZA 5.0)

Genes assigned to this bin (5):
AET1Gv20816400, AET5Gv20193100, AET5Gv20628300, AET5Gv20712500, AET5Gv21233500

Identifier: 13.2.3.2.4
Parent bin: Cell cycle organisation > DNA replication > elongation > DNA polymerase delta complex
